# Teichoic acid biosynthesis - Nonomuraea phyllanthi
KEGG pathway now00552
Organism: Nonomuraea phyllanthi (Prokaryotes > Bacteria > Actinomycetota > Nonomuraea)
Projected from a reference pathway through KEGG orthologs, so not all of it need apply to this organism.
Class: Metabolism > Glycan biosynthesis and metabolism

Teichoic acids (TAs) are a class of cell surface glycopolymers found in the cell wall of Gram-positive bacteria. They are anionic polymers consisting of glycerol phosphate (GroP) or ribitol phosphate (RboP) repeat units linked by phosphodiester bonds. There are two types of teichoic acids: wall teichoic acid (WTA), which is attached to peptidoglycan by a disaccharide linkage unit, and lipoteichoic acid (LTA), which is attached to the plasma membrane by the Glc-DAG anchor. The repat units of both WTA and LTA may further be modified by glycosyl residues and/or D-alanine esters, generating structural variations.

Reactions
di-trans,poly-cis-Undecaprenyl diphosphate => di-trans,poly-cis-Undecaprenyl phosphate. di-trans,poly-cis-Undecaprenyl diphosphate + H2O <=> di-trans,poly-cis-Undecaprenyl phosphate + Orthophosphate (R05627, EC 3.6.1.27). Catalysed by undecaprenyl-diphosphatase: GBF35_03470.
UDP-N-acetyl-D-glucosamine + di-trans,poly-cis-Undecaprenyl phosphate => N-Acetyl-alpha-D-glucosaminyl-diphospho-ditrans,octacis-undecaprenol. UDP-N-acetyl-D-glucosamine + di-trans,poly-cis-Undecaprenyl phosphate <=> N-Acetyl-alpha-D-glucosaminyl-diphospho-ditrans,octacis-undecaprenol + UMP (R12859, EC 2.7.8.33). Catalysed by UDP-GlcNAc:undecaprenyl-phosphate/decaprenyl-phosphate GlcNAc-1-phosphate transferase: GBF35_08610.
N-Acetyl-alpha-D-glucosaminyl-diphospho-ditrans,octacis-undecaprenol + UDP-N-acetyl-D-mannosamine => N-Acetyl-beta-D-mannosaminyl-(1->4)-N-acetyl-alpha-D-glucosaminyl-diphospho-ditrans,octacis-undecaprenol. UDP-N-acetyl-D-mannosamine + N-Acetyl-alpha-D-glucosaminyl-diphospho-ditrans,octacis-undecaprenol <=> N-Acetyl-beta-D-mannosaminyl-(1->4)-N-acetyl-alpha-D-glucosaminyl-diphospho-ditrans,octacis-undecaprenol + UDP (R06129, EC 2.4.1.187). Catalysed by N-acetylglucosaminyldiphosphoundecaprenol N-acetyl-beta-D-mannosaminyltransferase: GBF35_02720.
CDP-glycerol + 4-O-[(2R)-1-Glycerophospho]-N-acetyl-beta-D-mannosaminyl-(1->4)-N-acetyl-alpha-D-glucosaminyl-diphospho-ditrans,octacis-undecaprenol => PolyGroP-WTA. n CDP-glycerol + 4-O-[(2R)-1-Glycerophospho]-N-acetyl-beta-D-mannosaminyl-(1->4)-N-acetyl-alpha-D-glucosaminyl-diphospho-ditrans,octacis-undecaprenol <=> n CMP + PolyGroP-WTA (R12861, EC 2.7.8.12). Catalysed by CDP-glycerol glycerophosphotransferase: GBF35_05390, GBF35_44070.

Other genes on the map
GBF35_20205: LytR family transcriptional regulator [K01005; EC 2.7.8.-]
GBF35_51025: LytR family transcriptional regulator [K01005; EC 2.7.8.-]
GBF35_05335: glycosyltransferase
GBF35_35890: LytR family transcriptional regulator
GBF35_45200: WecB/TagA/CpsF family glycosyltransferase
